AGORA2 Pseudomonas otitidis LNU E 001: Lysine metabolism
Organism: Pseudomonas otitidis LNU E 001
11 reactions and 10 genes.
Reactions are grouped by the subsystem they have in other AGORA2 strains.

1. Delta1-piperideine-2-carboxylate reductase, EC 1.5.1.21
   L-pipecolic acid + NAD+ ⇌ 1-piperideine-2-carboxylate + H+ + NADH  (cytoplasm)
   Genes: CR65_RS0121910

2. Delta1-piperideine-2-carboxylate reductase, EC 1.5.1.21
   L-pipecolic acid + NADP+ ⇌ 1-piperideine-2-carboxylate + H+ + NADPH  (cytoplasm)
   Genes: CR65_RS0121910

3. 5-Aminopentanamide amidohydrolase, EC 3.5.1.30
   5-Aminopentanamide + H2O → 5-Aminopentanoate + Ammonium  (cytoplasm)
   Genes: CR65_RS0110315 or CR65_RS30045

4. L-2-Amino-6-oxopimelate conversion to 2,3,4,5-Tetrahydrodipicolinate (spontaneous)
   L-2-Amino-6-oxopimelate → H2O + H+ + 2,3,4,5-Tetrahydrodipicolinate  (cytoplasm)

5. tetrahydrodipicolinate succinylase, EC 2.3.1.117
   H2O + Succinyl-CoA + 2,3,4,5-Tetrahydrodipicolinate → CoA + N-Succinyl-2-L-amino-6-oxoheptanedioate  (cytoplasm)
   Genes: CR65_RS0120270

6. L-pipecolate oxidase (1.5.3.7)
   L-pipecolic acid + O2 → Hydrogen peroxide + H+ + 1-piperideine-6-carboxylate  (cytoplasm)
   Genes: CR65_RS0120735

7. glutarate-semialdehyde:NAD+ oxidoreductase, EC 1.2.1.20
   H2O + NAD+ + 5-Oxopentanoate ⇌ Glutarate + 2 H+ + NADH  (cytoplasm)
   Genes: CR65_RS0100870

8. succinyl-diaminopimelate desuccinylase, EC 3.5.1.18
   H2O + N-Succinyl-LL-2,6-diaminoheptanedioate → LL-2,6-Diaminoheptanedioate + Succinate  (cytoplasm)
   Genes: CR65_RS0121455

9. diaminopimelate epimerase, EC 5.1.1.7
   LL-2,6-Diaminoheptanedioate ⇌ meso-2,6-Diaminoheptanedioate  (cytoplasm)
   Genes: CR65_RS0126150

10. diaminopimelate decarboxylase, EC 4.1.1.20
   meso-2,6-Diaminoheptanedioate + H+ → CO2 + L-lysine  (cytoplasm)
   Genes: CR65_RS0126145

11. lysine decarboxylase, EC 4.1.1.18
   H+ + L-lysine → 1,5-Diaminopentane + CO2  (cytoplasm)
   Genes: CR65_RS0127885